2740516.4 (emmamglass/ProbioticsAndWomensHealth): Ascorbate and aldarate metabolism
Organism: Pseudomonas ceruminis
5 reactions and 10 genes.
The model file names no subsystems; reactions are grouped by the subsystem or pathway that their identifiers have in BiGG, VMH, KEGG or MetaCyc, so a group may be only a fragment of its pathway.
Gene identifiers with a prefix, such as pput:L483_31450, appear to be sequence matches in KEGG and can belong to other species.

- Glucurone + 2 H2O + NAD <-> D-Glucarate + NADH + 3 H+ in the cytosol. D-Glucuronolactone:NAD+ oxidoreductase (EC 1.2.1.3), encoded by pput:L483_31450 or pff:PFLUOLIPICF726225 or rfr:Rfer_1025 or cnc:CNE_BB1p05400 or sld:T261_0279 or bxe:Bxe_A0172.
- L-Galactose + NAD <-> L-Galactono-1,4-lactone + NADH + H+ in the cytosol. L-Galactose:Nad+ 1-Oxidoreductase (EC 1.1.1.122, 1.1.1.316), encoded by cmiu:B1H56_09470.
- 2-Dehydro-3-deoxy-L-pentonate -> H2O + 2,5-Dioxopentanoate in the cytosol. 2-Dehydro-3-deoxy-L-arabinonate hydro-lyase (EC 4.2.1.141, 4.2.1.43), encoded by ntr:B0W44_15610.
- L-Ascorbate 6-phosphate + H2O <-> 3-keto-L-gulonate-6-phosphate in the cytosol. L-ascorbate 6-phosphate lactonase (EC 3.1.1.-), encoded by saci:Sinac_5692.
- L-Gulonolactone + H2O <-> Gulonate + H+ in the cytosol. L-Gulono-1,4-lactone lactonohydrolase (EC 3.1.1.17, 3.1.1.25), encoded by dac:Daci_0257.